DTDP-L-rhamnose biosynthesis in Raineyella antarctica

Class: Carbohydrate biosynthesis. Proteins placed by automatic annotation (unreviewed entries).

Other members. Genes: GA0111570_101146 (A0A1G6GDR2)
